Glycine biosynthesis I

Organism: Chenopodium quinoa
Source: Plant Reactome R-CQI-1119311; GO: glycine biosynthetic process (GO:0006545)

Inferred computationally, by protein orthology, from the curated rice pathway; names of forms and residue numbers follow that pathway's proteins.

Part of: Amino acid biosynthesis

Steps:

1. Glycine hydroxymethyltransferase
L-Ser + THF → 5,10-methylene-THF + Gly + H2O
Compartment: cytosol
Catalysed by: Homologues of SHMT [mitochondrial matrix], glycine hydroxymethyltransferase activity (EC 2.1.2.1)
Where:
  L-Ser = L-serine zwitterion
  THF = (6S)-5,6,7,8-tetrahydrofolate(2-)
  5,10-methylene-THF = (6R)-5,10-methylenetetrahydrofolic acid
  Gly = glycine zwitterion
  Homologues of SHMT = any of LOC110694498, LOC110712734
Follows, from another pathway: dihydrofolate reductase (in Tetrahydrofolate biosynthesis I)
Leads on, in another pathway, to: folylpolyglutamate synthetase (in Folate polyglutamylation I); Formate--tetrahydrofolate ligase (in Folate polyglutamylation I); a 5,10-methylene-tetrahydrofolate+L-glutamate+ATP->a 5,10-methylene-tetrahydrofolate+phosphate+ADP (in Folate polyglutamylation I)

Participating genes (2): LOC110694498, LOC110712734